Integrated stress response (ISR) signaling pathway - Gemmata massiliana
KEGG pathway gms04156
Organism: Gemmata massiliana (Prokaryotes > Bacteria > Planctomycetota > Gemmata)
Derived from the reference map by orthology, which does not show that the pathway is active here.
Class: Cellular Processes > Cell growth and death

Genes:
SOIL9_59030: heat shock protein 90 : Chaperone protein HtpG OS=Pelobacter propionicus (strain DSM 2379) GN=htpG PE=3 SV=1: HATPase_c_3: HSP90 [K04079]
score=81.52 (SOIL9__T20): score=81.52 [K14230]
score=41.76 (SOIL9__T270): score=41.76 [K14230]
score=75.88 (SOIL9__T520): score=75.88 [K14230]
score=44.67 (SOIL9__T560): score=44.67 [K14230]
score=44.67 (SOIL9__T640): score=44.67 [K14230]
score=41.99 (SOIL9__T720): score=41.99 [K14230]
SOIL9_25310: molecular chaperone : Chaperone protein HscA OS=Terriglobus roseus (strain DSM 18391 / NRRL B-41598 / KBS 63) GN=Terro_4169 PE=3 SV=1: HSP70: Fe-S_assembly [K04043]
SOIL9_54850: Heat shock protein 70 OS=Planctomyces limnophilus (strain ATCC 43296 / DSM 3776 / IFAM 1008 / 290) GN=Plim_3585 PE=3 SV=1: HSP70: HSP70 [K04043]
SOIL9_59680: chaperone protein : Chaperone protein DnaK OS=Isosphaera pallida (strain ATCC 43644 / DSM 9630 / IS1B) GN=dnaK PE=2 SV=1: HSP70 [K04043]
SOIL9_50210: chaperonin : 60 kDa chaperonin OS=Isosphaera pallida (strain ATCC 43644 / DSM 9630 / IS1B) GN=groL PE=3 SV=1: Cpn60_TCP1 [K04077; EC 5.6.1.7]
SOIL9_50230: chaperonin : 60 kDa chaperonin OS=Singulisphaera acidiphila (strain ATCC BAA-1392 / DSM 18658 / VKM B-2454 / MOB10) GN=groL PE=3 SV=1: Cpn60_TCP1 [K04077; EC 5.6.1.7]
SOIL9_50690: chaperonin : 60 kDa chaperonin OS=Isosphaera pallida (strain ATCC 43644 / DSM 9630 / IS1B) GN=groL PE=3 SV=1: Cpn60_TCP1 [K04077; EC 5.6.1.7]
